Pyruvate fermentation in Mesobacillus subterraneus

Class: Fermentation. Proteins placed by automatic annotation (unreviewed entries).

Sub-pathway: formate from pyruvate
Step 1 of 1: formate C-acetyltransferase (EC 2.3.1.54). Genes: UB32_07520 (A0A0D6ZC80)
  formate + acetyl-CoA = pyruvate + CoA [RHEA:11844]
